A KEGG organism pathway
Organism: Comamonas resistens (Prokaryotes > Bacteria > Betaproteobacteria > Comamonas)
Projected from a reference pathway through KEGG orthologs, so not all of it need apply to this organism.

[Reaction sequence 1 (genes listed for only part of it)]
(1) Chorismate <=> 4-Hydroxybenzoate. Reaction R01302. No gene is listed for this step.
(2) 4-Hydroxybenzoate + all-trans-Polyprenyl diphosphate => 4-Hydroxy-3-polyprenylbenzoate. all-trans-Polyprenyl diphosphate + 4-Hydroxybenzoate <=> 4-Hydroxy-3-polyprenylbenzoate + Diphosphate (R05000, EC 2.5.1.39). Catalysed by 4-hydroxybenzoate polyprenyltransferase: ubiA (QMY55_21925).
(3) 4-Hydroxy-3-polyprenylbenzoate => 2-Polyprenylphenol. Reaction R04985. No gene is listed for this step.
(4) 2-Polyprenylphenol => 2-Polyprenyl-6-hydroxyphenol. Reaction R08768. No gene is listed for this step.
(5) 2-Polyprenyl-6-hydroxyphenol => 2-Polyprenyl-6-methoxyphenol. 2-Polyprenyl-6-hydroxyphenol + S-Adenosyl-L-methionine <=> 2-Polyprenyl-6-methoxyphenol + S-Adenosyl-L-homocysteine (R08769, EC 2.1.1.222). Catalysed by 2-polyprenyl-6-hydroxyphenyl methylase / 3-demethylubiquinone-9 3-methyltransferase: ubiG (QMY55_07575).
(6) 2-Polyprenyl-6-methoxyphenol => 2-Methoxy-6-all-trans-polyprenyl-1,4-benzoquinol. Reaction R12658. No gene is listed for this step.
(7) 2-Methoxy-6-all-trans-polyprenyl-1,4-benzoquinol => 5-Methoxy-2-methyl-3-(all-trans-polyprenyl)benzene-1,4-diol. S-Adenosyl-L-methionine + 2-Methoxy-6-all-trans-polyprenyl-1,4-benzoquinol <=> S-Adenosyl-L-homocysteine + 5-Methoxy-2-methyl-3-(all-trans-polyprenyl)benzene-1,4-diol (R09737, EC 2.1.1.201). Catalysed by demethylmenaquinone methyltransferase / 2-methoxy-6-polyprenyl-1,4-benzoquinol methylase: ubiE (QMY55_04130).
(8) 5-Methoxy-2-methyl-3-(all-trans-polyprenyl)benzene-1,4-diol => 3-Demethylubiquinol. 5-Methoxy-2-methyl-3-(all-trans-polyprenyl)benzene-1,4-diol + Reduced acceptor + Oxygen <=> 3-Demethylubiquinol + Acceptor + H2O (R12067, EC 1.14.99.60). Catalysed by 3-demethoxyubiquinol 3-hydroxylase: coq7 (QMY55_03440).
(9) 3-Demethylubiquinol => Ubiquinol. S-Adenosyl-L-methionine + 3-Demethylubiquinol <=> S-Adenosyl-L-homocysteine + Ubiquinol (R12657, EC 2.1.1.64). Catalysed by 2-polyprenyl-6-hydroxyphenyl methylase / 3-demethylubiquinone-9 3-methyltransferase: ubiG.

[Further reactions]
- 1,4-Dihydroxy-2-naphthoyl-CoA => 1,4-Dihydroxy-2-naphthoate. 1,4-Dihydroxy-2-naphthoyl-CoA + H2O <=> 1,4-Dihydroxy-2-naphthoate + CoA (R07262, EC 3.1.2.28). Catalysed by 1,4-dihydroxy-2-naphthoyl-CoA hydrolase: QMY55_00420.
- Demethylmenaquinol => Menaquinol. Demethylmenaquinol + S-Adenosyl-L-methionine <=> Menaquinol + S-Adenosyl-L-homocysteine (R09736, EC 2.1.1.163). Catalysed by demethylmenaquinone methyltransferase / 2-methoxy-6-polyprenyl-1,4-benzoquinol methylase: ubiE.
- Phylloquinone => Phylloquinol. Phylloquinone + NADH + H+ <=> Phylloquinol + NAD+ (R03816, EC 1.6.5.2). Catalysed by NAD(P)H dehydrogenase (quinone): QMY55_13985, wrbA (QMY55_17215).
- Links 2-Polyprenyl-3-methyl-6-methoxy-1,4-benzoquinone and 2-Polyprenyl-3-methyl-5-hydroxy-6-methoxy-1,4-benzoquinone. 2-Polyprenyl-3-methyl-6-methoxy-1,4-benzoquinone + Reduced acceptor + Oxygen <=> 2-Polyprenyl-3-methyl-5-hydroxy-6-methoxy-1,4-benzoquinone + Acceptor + H2O (R08775, EC 1.14.13.-). Catalysed by 3-demethoxyubiquinol 3-hydroxylase: coq7.
- Menaquinone => Menaquinol. Menaquinone + H+ + NADH <=> Menaquinol + NAD+ (R02964, EC 1.6.5.2). Catalysed by NAD(P)H dehydrogenase (quinone): QMY55_13985, wrbA.
- 3-(4-Hydroxyphenyl)pyruvate => Homogentisate. 3-(4-Hydroxyphenyl)pyruvate + Oxygen <=> Homogentisate + CO2 (R02521, EC 1.13.11.27). Catalysed by 4-hydroxyphenylpyruvate dioxygenase: hppD (QMY55_18680), hppD (QMY55_20970).
- 4-Hydroxybenzoyl-CoA => 4-Hydroxybenzoate. 4-Hydroxybenzoyl-CoA + H2O <=> 4-Hydroxybenzoate + CoA (R01301, EC 3.1.2.23). Catalysed by 4-hydroxybenzoyl-CoA thioesterase: QMY55_01915.
- 2-Polyprenyl-6-methoxy-1,4-benzoquinone + S-Adenosyl-L-methionine <=> 2-Polyprenyl-3-methyl-6-methoxy-1,4-benzoquinone + S-Adenosyl-L-homocysteine (R08774). Catalysed by demethylmenaquinone methyltransferase / 2-methoxy-6-polyprenyl-1,4-benzoquinol methylase: ubiE.

This pathway is Ubiquinone and other terpenoid-quinone biosynthesis - Comamonas resistens.
KEGG pathway crj00130
Class: Metabolism > Metabolism of cofactors and vitamins
